# Folate biosynthesis - Klebsiella huaxiensis
KEGG pathway klw00790
Organism: Klebsiella huaxiensis (Prokaryotes > Bacteria > Enterobacteria > Klebsiella)
The steps and any description are KEGG's general ones. This genome's genes are matched to them by orthology.
Class: Metabolism > Metabolism of cofactors and vitamins

## Tetrahydrofolate biosynthesis, GTP => THF (module M00126, complete in this genome)
(1) GTP => Formamidopyrimidine nucleoside triphosphate. GTP + H2O <=> Formamidopyrimidine nucleoside triphosphate (R00428, EC 3.5.4.16). Catalysed by GTP cyclohydrolase IA: folE (DA718_09070).
(2) Formamidopyrimidine nucleoside triphosphate => 2,5-Diaminopyrimidine nucleoside triphosphate. Formamidopyrimidine nucleoside triphosphate + H2O <=> 2,5-Diaminopyrimidine nucleoside triphosphate + Formate (R05046, EC 3.5.4.16). Catalysed by GTP cyclohydrolase IA: folE.
(3) 2,5-Diaminopyrimidine nucleoside triphosphate <=> 2,5-Diamino-6-(5'-triphosphoryl-3',4'-trihydroxy-2'-oxopentyl)-amino-4-oxopyrimidine (R05048, EC 3.5.4.16). Catalysed by GTP cyclohydrolase IA: folE.
(4) 2,5-Diamino-6-(5'-triphosphoryl-3',4'-trihydroxy-2'-oxopentyl)-amino-4-oxopyrimidine => 7,8-Dihydroneopterin 3'-triphosphate. 7,8-Dihydroneopterin 3'-triphosphate + H2O <=> 2,5-Diamino-6-(5'-triphosphoryl-3',4'-trihydroxy-2'-oxopentyl)-amino-4-oxopyrimidine (R04639, EC 3.5.4.16). Catalysed by GTP cyclohydrolase IA: folE.
(5) 7,8-Dihydroneopterin 3'-triphosphate => Dihydroneopterin phosphate. 7,8-Dihydroneopterin 3'-triphosphate + H2O <=> Dihydroneopterin phosphate + Diphosphate (R04638, EC 3.6.1.67). Catalysed by dihydroneopterin triphosphate diphosphatase: nudB (DA718_10945).
(6) Dihydroneopterin phosphate => 7,8-Dihydroneopterin. Reaction R04621. No gene is listed for this step.
  Alternative to steps 5-6: 7,8-Dihydroneopterin 3'-triphosphate => 7,8-Dihydroneopterin. 7,8-Dihydroneopterin 3'-triphosphate + 3 H2O <=> 7,8-Dihydroneopterin + 3 Orthophosphate (R04620, EC 3.1.3.1). Catalysed by alkaline phosphatase: DA718_22490.
(7) 7,8-Dihydroneopterin => 6-(Hydroxymethyl)-7,8-dihydropterin. 7,8-Dihydroneopterin <=> Glycolaldehyde + 6-(Hydroxymethyl)-7,8-dihydropterin (R03504, EC 4.1.2.25). Catalysed by 7,8-dihydroneopterin aldolase/epimerase/oxygenase: folB (DA718_03980).
(8) 6-(Hydroxymethyl)-7,8-dihydropterin => 6-Hydroxymethyl-7,8-dihydropterin diphosphate. ATP + 6-(Hydroxymethyl)-7,8-dihydropterin <=> AMP + 6-Hydroxymethyl-7,8-dihydropterin diphosphate (R03503, EC 2.7.6.3). Catalysed by 2-amino-4-hydroxy-6-hydroxymethyldihydropteridine diphosphokinase: DA718_23500.
(9) From the product of step 7: 6-(Hydroxymethyl)-7,8-dihydropterin => Dihydropteroate. 6-(Hydroxymethyl)-7,8-dihydropterin + 4-Aminobenzoate <=> Dihydropteroate + H2O (R03066, EC 2.5.1.15). Catalysed by dihydropteroate synthase: DA718_03210; dihydropteroate synthase type 2: sul2 (DA718_21540); dihydropteroate synthase type 1: sul1 (DA718_21640), sul1 (DA718_21670).
(10) From the product of step 8: 6-Hydroxymethyl-7,8-dihydropterin diphosphate => Dihydropteroate. 6-Hydroxymethyl-7,8-dihydropterin diphosphate + 4-Aminobenzoate <=> Diphosphate + Dihydropteroate (R03067, EC 2.5.1.15). Catalysed by dihydropteroate synthase: DA718_03210; dihydropteroate synthase type 2: sul2; dihydropteroate synthase type 1: sul1.
(11) Dihydropteroate => Dihydrofolate. ATP + Dihydropteroate + L-Glutamate <=> ADP + Orthophosphate + Dihydrofolate (R02237, EC 6.3.2.12, 6.3.2.17). Catalysed by dihydrofolate synthase / folylpolyglutamate synthase: folC (DA718_08250).
(12) Dihydrofolate <=> Tetrahydrofolate. Tetrahydrofolate + NAD+ <=> Dihydrofolate + NADH + H+ (R00936, EC 1.5.1.3). Catalysed by dihydrofolate reductase: DA718_24060; dihydromonapterin reductase / dihydrofolate reductase: folM (DA718_13195); dihydrofolate reductase (trimethoprim resistance protein): DA718_21685. Alternatively: Tetrahydrofolate + NADP+ <=> Dihydrofolate + NADPH + H+ (R00939, EC 1.5.1.3). Catalysed by dihydrofolate reductase: DA718_24060; dihydromonapterin reductase / dihydrofolate reductase: folM; dihydrofolate reductase (trimethoprim resistance protein): DA718_21685.

## PreQ1 biosynthesis, GTP => 7-Aminomethyl-7-deazaguanine (module M00988, complete in this genome)
(1) GTP => Formamidopyrimidine nucleoside triphosphate. Reaction R00428 (folE), as in step 1 of module M00126.
(2) Formamidopyrimidine nucleoside triphosphate => 2,5-Diaminopyrimidine nucleoside triphosphate. Reaction R05046 (folE), as in step 2 of module M00126.
(3) 2,5-Diaminopyrimidine nucleoside triphosphate => 2,5-Diamino-6-(5'-triphosphoryl-3',4'-trihydroxy-2'-oxopentyl)-amino-4-oxopyrimidine. Reaction R05048 (folE), as in step 3 of module M00126.
(4) 2,5-Diamino-6-(5'-triphosphoryl-3',4'-trihydroxy-2'-oxopentyl)-amino-4-oxopyrimidine => 7,8-Dihydroneopterin 3'-triphosphate. Reaction R04639 (folE), as in step 4 of module M00126.
(5) 7,8-Dihydroneopterin 3'-triphosphate => 6-Carboxy-5,6,7,8-tetrahydropterin. 7,8-Dihydroneopterin 3'-triphosphate + H2O <=> 6-Carboxy-5,6,7,8-tetrahydropterin + Acetaldehyde + Triphosphate (R09959, EC 4.1.2.50). Catalysed by 6-pyruvoyltetrahydropterin/6-carboxytetrahydropterin synthase: queD (DA718_05860).
(6) 6-Carboxy-5,6,7,8-tetrahydropterin => 7-Carboxy-7-carbaguanine. 6-Carboxy-5,6,7,8-tetrahydropterin <=> 7-Carboxy-7-carbaguanine + Ammonia (R10002, EC 4.3.99.3). Catalysed by 7-carboxy-7-deazaguanine synthase: queE (DA718_05805).
(7) 7-Carboxy-7-carbaguanine => 7-Cyano-7-carbaguanine. 2 ATP + Ammonia + 7-Carboxy-7-carbaguanine <=> 2 AMP + 2 Diphosphate + 7-Cyano-7-carbaguanine (R09978, EC 6.3.4.20). Catalysed by 7-cyano-7-deazaguanine synthase: DA718_10225, queC (DA718_22090).
(8) 7-Cyano-7-carbaguanine => 7-Aminomethyl-7-carbaguanine. 7-Aminomethyl-7-carbaguanine + 2 NADP+ <=> 7-Cyano-7-carbaguanine + 2 NADPH + 2 H+ (R07605, EC 1.7.1.13). Catalysed by 7-cyano-7-deazaguanine reductase: queF (DA718_05715).

## Molybdenum cofactor biosynthesis, GTP => molybdenum cofactor (module M00880, complete in this genome)
(1) GTP => (8S)-3',8-Cyclo-7,8-dihydroguanosine 5'-triphosphate. GTP + S-Adenosyl-L-methionine + Reduced acceptor <=> (8S)-3',8-Cyclo-7,8-dihydroguanosine 5'-triphosphate + 5'-Deoxyadenosine + L-Methionine + Acceptor (R09394, EC 4.1.99.22). Catalysed by GTP 3',8-cyclase: moaA (DA718_19270).
(2) (8S)-3',8-Cyclo-7,8-dihydroguanosine 5'-triphosphate => Precursor Z. (8S)-3',8-Cyclo-7,8-dihydroguanosine 5'-triphosphate + H2O <=> Precursor Z + Diphosphate (R11372, EC 4.6.1.17). Catalysed by cyclic pyranopterin monophosphate synthase: moaC (DA718_19260).
(3) Precursor Z => Molybdopterin. Precursor Z + 2 Thiocarboxy-[sulfur-carrier protein] <=> Molybdopterin + 2 Sulfur-carrier protein (R09395, EC 2.8.1.12). Catalysed by molybdopterin synthase catalytic subunit: moaE (DA718_19250).
(4) Molybdopterin => Adenylated molybdopterin. ATP + Molybdopterin <=> Diphosphate + Adenylated molybdopterin (R09726, EC 2.7.7.75). Catalysed by molybdopterin adenylyltransferase: moaB (DA718_19265); molybdopterin adenylyltransferase: DA718_24345.
(5) Adenylated molybdopterin => Molybdoenzyme molybdenum cofactor. Adenylated molybdopterin + Molybdate <=> Molybdoenzyme molybdenum cofactor + AMP + H2O (R09735, EC 2.10.1.1). Catalysed by molybdopterin molybdotransferase: moeA (DA718_19000).

## Further reactions
  GTP => 2,5-Diamino-6-(5-phospho-D-ribosylamino)pyrimidin-4(3H)-one. GTP + 4 H2O <=> Formate + 2,5-Diamino-6-(5-phospho-D-ribosylamino)pyrimidin-4(3H)-one + 2 Orthophosphate (R00425, EC 3.5.4.25). Catalysed by GTP cyclohydrolase II: ribA (DA718_16220).
  7,8-Dihydroneopterin 3'-triphosphate => 6-Pyruvoyltetrahydropterin. 7,8-Dihydroneopterin 3'-triphosphate <=> 6-Pyruvoyltetrahydropterin + Triphosphate (R04286, EC 4.2.3.12). Catalysed by 6-pyruvoyltetrahydropterin/6-carboxytetrahydropterin synthase: queD.
  7,8-Dihydroneopterin 3'-triphosphate <=> 7,8-Dihydromonapterin 3'-triphosphate (R11082, EC 5.1.99.7). Catalysed by D-erythro-7,8-dihydroneopterin triphosphate epimerase: DA718_08340.
  7,8-Dihydroneopterin => 7,8-Dihydroxanthopterin. 7,8-Dihydroneopterin + Oxygen <=> 7,8-Dihydroxanthopterin + Formate + Glycolaldehyde (R11037, EC 1.13.11.81). Catalysed by 7,8-dihydroneopterin aldolase/epimerase/oxygenase: folB.
  7,8-Dihydroneopterin <=> 7,8-Dihydromonapterin (R11073, EC 5.1.99.8). Catalysed by 7,8-dihydroneopterin aldolase/epimerase/oxygenase: folB.
  7,8-Dihydromonapterin => 5,6,7,8-Tetrahydromonapterin. 5,6,7,8-Tetrahydromonapterin + NADP+ <=> 7,8-Dihydromonapterin + NADPH + H+ (R11019, EC 1.5.1.50). Catalysed by dihydromonapterin reductase / dihydrofolate reductase: folM.
  4-(beta-D-Ribofuranosyl)aniline 5'-phosphate + 6-Hydroxymethyl-7,8-dihydropterin diphosphate => N-[(7,8-Dihydropterin-6-yl)methyl]-4-(beta-D-ribofuranosyl)aniline 5'-phosphate. 6-Hydroxymethyl-7,8-dihydropterin diphosphate + 4-(beta-D-Ribofuranosyl)aniline 5'-phosphate <=> N-[(7,8-Dihydropterin-6-yl)methyl]-4-(beta-D-ribofuranosyl)aniline 5'-phosphate + Diphosphate (R10339, EC 2.5.1.105). Catalysed by 7,8-dihydropterin-6-yl-methyl-4-(beta-D-ribofuranosyl)aminobenzene 5'-phosphate synthase: DA718_15055.
  Dihydrofolate <=> Folate. Dihydrofolate + NAD+ <=> Folate + NADH + H+ (R02235, EC 1.5.1.3). Catalysed by dihydrofolate reductase: DA718_24060; dihydrofolate reductase (trimethoprim resistance protein): DA718_21685.
  Folate => Tetrahydrofolate. Tetrahydrofolate + 2 NAD+ <=> Folate + 2 NADH + 2 H+ (R00937, EC 1.5.1.3). Catalysed by dihydrofolate reductase: DA718_24060; dihydrofolate reductase (trimethoprim resistance protein): DA718_21685.
  Tetrahydrofolate <=> THF-L-glutamate. ATP + Tetrahydrofolate + L-Glutamate <=> ADP + Orthophosphate + THF-L-glutamate (R00942, EC 6.3.2.17). Catalysed by dihydrofolate synthase / folylpolyglutamate synthase: folC.
  Folate => Tetrahydrofolate. Tetrahydrofolate + 2 NADP+ <=> Folate + 2 NADPH + 2 H+ (R00940, EC 1.5.1.3). Catalysed by dihydrofolate reductase: DA718_24060; dihydrofolate reductase (trimethoprim resistance protein): DA718_21685.
  Dihydrofolate <=> Folate. Dihydrofolate + NADP+ <=> Folate + NADPH + H+ (R02236, EC 1.5.1.3). Catalysed by dihydrofolate reductase: DA718_24060; dihydrofolate reductase (trimethoprim resistance protein): DA718_21685.
  7,8-Dihydrobiopterin => Tetrahydrobiopterin. Tetrahydrobiopterin + NADP+ <=> 7,8-Dihydrobiopterin + NADPH + H+ (R11765, EC 1.5.1.3). Catalysed by dihydrofolate reductase: DA718_24060.
  Molybdoenzyme molybdenum cofactor => Guanylyl molybdenum cofactor. Molybdoenzyme molybdenum cofactor + GTP <=> Guanylyl molybdenum cofactor + Diphosphate (R11581, EC 2.7.7.77). Catalysed by molybdenum cofactor guanylyltransferase: mobA (DA718_29280).
  Molybdoenzyme molybdenum cofactor => Cytidylyl molybdenum cofactor. Molybdoenzyme molybdenum cofactor + CTP <=> Cytidylyl molybdenum cofactor + Diphosphate (R11582, EC 2.7.7.76). Catalysed by molybdenum cofactor cytidylyltransferase: mocA (DA718_04845).
  Chorismate => 4-Amino-4-deoxychorismate. Chorismate + L-Glutamine <=> 4-Amino-4-deoxychorismate + L-Glutamate (R01716, EC 2.6.1.85). Catalysed by para-aminobenzoate synthetase component II: pabA (DA718_02365); para-aminobenzoate synthetase component I: pabB (DA718_11250).
  4-Amino-4-deoxychorismate => 4-Aminobenzoate. 4-Amino-4-deoxychorismate <=> 4-Aminobenzoate + Pyruvate (R05553, EC 4.1.3.38). Catalysed by 4-amino-4-deoxychorismate lyase: DA718_17205.
  THF-polyglutamate <=> THF-polyglutamate. ATP + THF-polyglutamate(n) + L-Glutamate <=> ADP + Orthophosphate + THF-polyglutamate(n+1) (R04241, EC 6.3.2.17). Catalysed by dihydrofolate synthase / folylpolyglutamate synthase: folC.

## Modules complete in this genome
  Tetrahydrofolate biosynthesis, GTP => THF (M00126)
  Molybdenum cofactor biosynthesis, GTP => molybdenum cofactor (M00880)
  PreQ1 biosynthesis, GTP => 7-Aminomethyl-7-deazaguanine (M00988)
